Histidine biosynthesis I

Organism: Citrus sinensis
Source: Plant Reactome R-CSI-1119509; GO: L-histidine biosynthetic process (GO:0000105)

Inferred computationally, by protein orthology, from the curated rice pathway; names of forms and residue numbers follow that pathway's proteins.

Parent pathway: Amino acid biosynthesis

Steps in order:

Step 1. Imidazoleglycerol-phosphate dehydratase
Equation: D-erythro-imidazole-glycerol-phosphate => imidazole acetol-phosphate + H2O
Takes place in: plastid stroma
Catalysed by: Homologues of imidazoleglycerol-phosphate dehydratase (LOC_OS04G52710.1), imidazoleglycerol-phosphate dehydratase activity (EC 4.2.1.19)
Where:
  D-erythro-imidazole-glycerol-phosphate = D-erythro-1-(imidazol-4-yl)glycerol 3-phosphate
  imidazole acetol-phosphate = 3-(imidazol-4-yl)-2-oxopropyl dihydrogen phosphate
  Homologues of imidazoleglycerol-phosphate dehydratase (LOC_OS04G52710.1) = any of orange1.1g029253m, orange1.1g027366m, orange1.1g025280m, orange1.1g023756m
Followed by: step 2

Step 2. Histidinol-phosphate aminotransferase
Equation: imidazole acetol-phosphate + L-Glu => L-histidinol-phosphate + 2OG
Takes place in: plastid stroma
Catalysed by: Homologues of histidinol-phosphate transferase (LOC_OS02G47940.1), L-histidinol-phosphate:2-oxoglutarate transaminase activity (EC 2.6.1.9)
Where:
  L-Glu = L-glutamate(1-)
  2OG = 2-oxoglutarate(2-)
  Homologues of histidinol-phosphate transferase (LOC_OS02G47940.1) = any of orange1.1g014594m, orange1.1g025730m, orange1.1g019868m, orange1.1g014492m
Followed by: step 3

Step 3. Histidinol-phosphatase
Equation: L-histidinol-phosphate + H2O => L-histidinol + Pi
Takes place in: plastid stroma
Catalysed by: Homologues of inositol-phosphate phosphatase (LOC_OS07G09330.1), histidinol-phosphatase activity (EC 3.1.3.15)
Where:
  Homologues of inositol-phosphate phosphatase (LOC_OS07G09330.1) = any of orange1.1g022326m, orange1.1g022121m
Followed by: step 4

Step 4. Histidinol dehydrogenase
Equation: L-histidinol + NAD+ => NADH + L-histidinal
Takes place in: plastid stroma
Catalysed by: Homologues of histidinol dehydrogenase (LOC_OS01G13190.1), histidinol dehydrogenase activity (EC 1.1.1.23)
Where:
  Homologues of histidinol dehydrogenase (LOC_OS01G13190.1) = any of orange1.1g011411m, orange1.1g013679m, orange1.1g011404m, orange1.1g011437m, orange1.1g016315m
Followed by: step 5

Step 5. Histidinol dehydrogenase
Equation: NAD+ [plastid stroma] + H2O [plastid stroma] + L-histidinal [plastid stroma] => L-His [cytosol] + NADH [plastid stroma]
Catalysed by: Homologues of histidinol dehydrogenase (LOC_OS01G13190.1) [plastid stroma], histidinol dehydrogenase activity (EC 1.1.1.23)
Where:
  L-His = L-histidine zwitterion

Step 6. ATP phosphoribosyltransferase
Equation: PRPP + ATP => phosphoribosyl-ATP + PPi
Takes place in: plastid stroma
Catalysed by: Homologues of ATP phosphoribosyltransferase (LOC_OS03G04169.1), ATP phosphoribosyltransferase activity (EC 2.4.2.17)
Where:
  PRPP = 5-O-phosphono-alpha-D-ribofuranosyl diphosphate
  phosphoribosyl-ATP = 1-(5-phospho-D-ribosyl)-ATP
  Homologues of ATP phosphoribosyltransferase (LOC_OS03G04169.1) = any of orange1.1g018852m, orange1.1g018854m, orange1.1g025329m
Followed by: step 7

Step 7. Phosphoribosyl-ATP pyrophosphatase
Equation: phosphoribosyl-ATP + H2O => PPi + phosphoribosyl-AMP
Takes place in: plastid stroma
Catalysed by: Homologues of phosphoribosyl-ATP pyrophosphohydrolase (LOC_OS01G16940.1), phosphoribosyl-ATP diphosphatase activity (EC 3.6.1.31)
Where:
  phosphoribosyl-AMP = 1-(5-phospho-beta-D-ribosyl)-5'-AMP
  Homologues of phosphoribosyl-ATP pyrophosphohydrolase (LOC_OS01G16940.1) = any of orange1.1g029236m, orange1.1g023734m, orange1.1g028044m, orange1.1g023745m
Followed by: step 8

Step 8. Phosphoribosyl-AMP cyclohydrolase
Equation: phosphoribosyl-AMP + H2O => phosphoribosylformiminoAICAR-phosphate
Takes place in: plastid stroma
Catalysed by: Homologues of phosphoribosyl-ATP pyrophosphohydrolase (LOC_OS01G16940.1), phosphoribosyl-AMP cyclohydrolase activity (EC 3.5.4.19)
Where:
  phosphoribosylformiminoAICAR-phosphate = 1-(5-phospho-beta-D-ribosyl)-5-[(5-phospho-beta-D-ribosylamino)methylideneamino]imidazole-4-carboxamide

Members (22): orange1.1g011404m, orange1.1g011411m, orange1.1g011437m, orange1.1g013679m, orange1.1g014492m, orange1.1g014594m, orange1.1g016315m, orange1.1g018852m, orange1.1g018854m, orange1.1g019868m, orange1.1g022121m, orange1.1g022326m, orange1.1g023734m, orange1.1g023745m, orange1.1g023756m, orange1.1g025280m, orange1.1g025329m, orange1.1g025730m, orange1.1g027366m, orange1.1g028044m, orange1.1g029236m, orange1.1g029253m